Organism: Thauera aminoaromatica. Proteins placed by automatic annotation (unreviewed entries).

Member: UDP-N-acetylmuramate L-alanyl-gamma-D-glutamyl-meso-2,6-diaminoheptanedioate ligase (EC 6.3.2.45). Genes: mpl (Tmz1t_3443, C4KCT9)
  UDP-N-acetyl-alpha-D-muramate + L-alanyl-gamma-D-glutamyl-meso-2,6-diaminopimelate + ATP = UDP-N-acetyl-alpha-D-muramoyl-L-alanyl-gamma-D-glutamyl-meso-2,6-diaminopimelate + ADP + phosphate + H(+) [RHEA:29563]
Other members. Genes: nagZ (Tmz1t_2307, C4ZK55)

Pathway: peptidoglycan recycling (cell wall biogenesis) in Thauera aminoaromatica.
